Target: Lima1
Organism: Rattus norvegicus (translated from human by orthology)
Identifier: A0A8I6AM55

Regulation collected from pathway and interaction resources:
- A0A0G2K8Y1 acts on Lima1 [PhosphoPoint, SPIKE; PMID 14743216, 17145710]
- Ripk3 acts on Lima1 [PhosphoPoint, SPIKE; PMID 14743216, 17145710]
- Atr acts on Lima1 [SPIKE; PMID 18077418]
- Mapk1 inhibits Lima1 [SIGNOR, iPTMnet; PMID 23188829]
- Mapk3 (Mitogen-activated protein kinase 3) acts on Lima1 [PhosphoSite, iPTMnet; PMID 28465438]
- A0A0G2JSI8 regulates transcription of Lima1 [HTRIdb; PMID 20610535]
- A6JIQ4 induces transcription of Lima1 [ENCODE-proximal, ExTRI, HOCOMOCO, JASPAR, NTNU.Curated, ReMap, DoRothEA confidence C; PMID 20236507]
- Ctnnb1 represses transcription of Lima1 [TFactS; PMID 15979100]
- Cux1 represses transcription of Lima1 [Pavlidis2021; PMID 19635798]
- Foxp3 regulates transcription of Lima1 [HTRIdb; PMID 20554955]
- Binding partners, no direction known: Cftr [HINT, SPIKE; PMID 17110338, 26618866, 29924966, 17145710]; Svil [HINT, HPRD; PMID 20309963, 26496610]; Ywhaz [HINT, SPIKE; PMID 15161933, 36931259]